Organism: Comamonas kerstersii. Proteins placed by automatic annotation (unreviewed entries).

Sub-pathway: heme O from protoheme
Step 1 of 1: heme o synthase (EC 2.5.1.141). Genes: ctaB (AS359_03575, A0A0W7YZW3)
  heme b + (2E,6E)-farnesyl diphosphate + H2O = Fe(II)-heme o + diphosphate [RHEA:28070]

Pathway: heme O biosynthesis (porphyrin-containing compound metabolism) in Comamonas kerstersii.
